Pathway: Oxidative phosphorylation - Monosiga brevicollis
KEGG pathway mbr00190
Organism: Monosiga brevicollis (Eukaryotes > Protists > other Opisthokonta > Choanoflagellates)
Projected from a reference pathway through KEGG orthologs, so not all of it need apply to this organism.
Class: Metabolism > Energy metabolism

## Reactions
  Succinate + Quinone => Fumarate + Hydroquinone. Quinone + Succinate <=> Hydroquinone + Fumarate (R02164, EC 1.3.5.1). Catalysed by succinate dehydrogenase (ubiquinone) flavoprotein subunit: MONBRDRAFT_33571; succinate dehydrogenase (ubiquinone) iron-sulfur subunit: MONBRDRAFT_33413; succinate dehydrogenase (ubiquinone) cytochrome b560 subunit: MONBRDRAFT_36951; succinate dehydrogenase (ubiquinone) membrane anchor subunit: MONBRDRAFT_32293.
  Ubiquinone + NADH + H+ => Ubiquinol + NAD+. Ubiquinone + NADH + H+ + 4 H+ <=> Ubiquinol + NAD+ + 4 H+ (R11945, EC 7.1.1.2). Catalysed by NADH dehydrogenase (ubiquinone) Fe-S protein 1: MONBRDRAFT_37042; NADH dehydrogenase (ubiquinone) Fe-S protein 3: MONBRDRAFT_13368; NADH dehydrogenase (ubiquinone) Fe-S protein 7: MONBRDRAFT_38981; NADH dehydrogenase (ubiquinone) Fe-S protein 8: MONBRDRAFT_11235; NADH dehydrogenase (ubiquinone) flavoprotein 1: MONBRDRAFT_32579; NADH dehydrogenase (ubiquinone) flavoprotein 2: MONBRDRAFT_38648.
  Ubiquinone + Succinate <=> Ubiquinol + Fumarate (R13223, EC 1.3.5.1). Catalysed by succinate dehydrogenase (ubiquinone) flavoprotein subunit: MONBRDRAFT_33571; succinate dehydrogenase (ubiquinone) iron-sulfur subunit: MONBRDRAFT_33413.

## Other genes on the map
  MONBRDRAFT_14804: hypothetical protein [K03937]
  MONBRDRAFT_30757: hypothetical protein [K03939]
  MONBRDRAFT_37277: hypothetical protein [K03950]
  MONBRDRAFT_8878: hypothetical protein [K03951]
  MONBRDRAFT_38167: hypothetical protein [K03953]
  MONBRDRAFT_36740: hypothetical protein [K03955]
  MONBRDRAFT_17089: hypothetical protein [K11352]
  MONBRDRAFT_11846: hypothetical protein [K11353]
  MONBRDRAFT_35474: hypothetical protein [K03959]
  MONBRDRAFT_33481: hypothetical protein [K03963]
  MONBRDRAFT_27131: hypothetical protein [K03965]
  MONBRDRAFT_22868: hypothetical protein [K03885; EC 1.6.5.9]
  MONBRDRAFT_7678: hypothetical protein [K00411; EC 7.1.1.8]
  MONBRDRAFT_23528: hypothetical protein [K00413]
  MONBRDRAFT_33628: hypothetical protein [K00415]
  MONBRDRAFT_32570: hypothetical protein [K00416]
  MONBRDRAFT_20994: hypothetical protein [K00418]
  MONBRDRAFT_16299: hypothetical protein [K02257; EC 2.5.1.141]
  MONBRDRAFT_9557: hypothetical protein [K02264]
  MONBRDRAFT_37494: hypothetical protein [K02265]
  MONBRDRAFT_38196: hypothetical protein [K02266]
  MONBRDRAFT_16380: hypothetical protein [K02267]
  MONBRDRAFT_15576: hypothetical protein [K02258]
  MONBRDRAFT_14857: hypothetical protein [K02259; EC 1.17.99.9]
  MONBRDRAFT_33900: hypothetical protein [K08738]
  MONBRDRAFT_28483: hypothetical protein [K08738]
  MONBRDRAFT_34164: hypothetical protein [K02132]
  MONBRDRAFT_36910: hypothetical protein [K02133; EC 7.1.2.2]
  MONBRDRAFT_28131: hypothetical protein [K02136]
  MONBRDRAFT_18525: hypothetical protein [K02137]
  MONBRDRAFT_38997: hypothetical protein [K02127]
  MONBRDRAFT_30748: hypothetical protein [K02140]
  MONBRDRAFT_37827: hypothetical protein [K02145; EC 7.1.2.2]
  MONBRDRAFT_38294: hypothetical protein [K02147]
  MONBRDRAFT_9843: hypothetical protein [K02148]
  MONBRDRAFT_15580: hypothetical protein [K02149]
  MONBRDRAFT_37555: hypothetical protein [K02150]
  MONBRDRAFT_34619: hypothetical protein [K02151]
  MONBRDRAFT_39166: hypothetical protein [K02152]
  MONBRDRAFT_34046: hypothetical protein [K02144]
  MONBRDRAFT_18895: hypothetical protein [K02154]
  MONBRDRAFT_14391: hypothetical protein [K02155]
  MONBRDRAFT_17271: hypothetical protein [K03661]
  MONBRDRAFT_38079: hypothetical protein [K02146]
  MONBRDRAFT_37328: hypothetical protein [K11726; EC 3.6.1.1]

## Modules complete in this genome
  Succinate dehydrogenase (ubiquinone) (M00148)
